Trehalose degradation in Rouxiella badensis

Class: Glycan degradation. Proteins placed by automatic annotation (unreviewed entries).

Sub-pathway: D-glucose from alpha,alpha-trehalose
Step 1 of 1: alpha,alpha-trehalase (EC 3.2.1.28). Genes: treF (BS640_02375, A0A1X0WJK2)
  alpha,alpha-trehalose + H2O = alpha-D-glucose + beta-D-glucose [RHEA:32675]
